Protein biosynthesis > ribosome biogenesis > rRNA biosynthesis > ITS1 rRNA removal > pre-rRNA processing endonuclease (NOB1)
Zea mays, MapMan bin assignment (MapMan store resource 537)

Identifier: 17.1.1.8.3
Parent bin: Protein biosynthesis > ribosome biogenesis > rRNA biosynthesis > ITS1 rRNA removal

Genes assigned to this bin (2):
- LOC100276745 (uncharacterized LOC100276745)
- LOC100276770 (uncharacterized LOC100276770)
